Organism: Musa acuminata
Source: MapMan bin assignment (PLAZA 5.0)

Genes assigned to this bin (15):
Ma10_g08320, Ma09_g04090, Ma11_g22900, Ma03_g29250, Ma01_g08470, Ma10_g23540, Ma03_g04910, Ma10_g01210, Ma07_g15270, Ma06_g34990, Ma11_g07090, Ma03_g15180, Ma08_g21780, Ma01_g02550, Ma01_g02480

MapMan bin: Chromatin organisation > chromatin structure > DNA wrapping > histone (H4)
Identifier: 12.1.1.4
Parent bin: Chromatin organisation > chromatin structure > DNA wrapping
